Lateral root development

Organism: Corchorus capsularis
Source: Plant Reactome R-CCP-9030693; GO: lateral root development (GO:0048527)

Inferred computationally, by protein orthology, from the curated rice pathway; names of forms and residue numbers follow that pathway's proteins.

Parent pathway: Root structure development
Sub-pathways:
- Lateral root initiation (followed by: Lateral root emergence)
- Lateral root emergence

Genes (sub-pathways included) (5): CCACVL1_14423, CCACVL1_14763, CCACVL1_15739, CCACVL1_27296, CCACVL1_27614